Organism: Extensimonas vulgaris. Proteins placed by automatic annotation (unreviewed entries).

Member: aconitate hydratase (EC 4.2.1.3); 2-methylisocitrate dehydratase (EC 4.2.1.99). Genes: DFR45_10760 (A0A369AI05)
  citrate = D-threo-isocitrate [RHEA:10336]
  (2S,3R)-3-hydroxybutane-1,2,3-tricarboxylate = 2-methyl-cis-aconitate + H2O [RHEA:17941]

Pathway: propanoate degradation (organic acid metabolism) in Extensimonas vulgaris.
